Target: Bicd1
Organism: Rattus norvegicus (translated from human by orthology)
Evidence: text mining, prediction, high-throughput screens or automatic expansion of pathway diagrams; not curated as such by hand
Identifier: A0A8I5ZKI9

Text-mined or predicted regulation:
Transcription factors without a cited paper, each regulates transcription of Bicd1: A0A8I5ZMQ8, E2f4, Egr1, Esr1, Ets1, Fos, Foxa1, Gata2, Gata3, Hnf4a, Mitf, Spi1, Tal1, Tfap2c, Tp53 [PAZAR, DoRothEA confidence D]; Epas1, Nfe2l1 [ReMap, DoRothEA confidence D]